Organism: Nocardioides zhouii. Proteins placed by automatic annotation (unreviewed entries).

Member: diacylglycerol O-acyltransferase (EC 2.3.1.20). Genes: EUA94_18355 (A0A4Q2SNB2), EUA94_13005 (A0A4Q2T1E0), EUA94_05765 (A0A4Q2T5P9), EUA94_05390 (A0A4Q2T900)
  an acyl-CoA + a 1,2-diacyl-sn-glycerol = a triacyl-sn-glycerol + CoA [RHEA:10868]

Pathway: triacylglycerol biosynthesis (glycerolipid metabolism) in Nocardioides zhouii.
